# RNA processing > RNA modification > tRNA-derived fragment biogenesis

Organism: Oryza brachyantha
Source: MapMan bin assignment (PLAZA 5.0)

RNA processing > RNA modification > tRNA-derived fragment biogenesis > T2-type RNase (RNS) (6):
- LOC102701854 (ribonuclease 1-like)
- LOC102702129 (ribonuclease 1-like)
- LOC102715685 (extracellular ribonuclease LE-like)
- OB01G49090
- OB01G49110
- OB07G28660

Identifier: 16.5.11
Parent bin: RNA processing > RNA modification
Child terms with annotated genes: RNA processing > RNA modification > tRNA-derived fragment biogenesis > T2-type RNase (RNS) (6)
